MapMan bin: Protein homeostasis > autophagy > phagophore expansion > ATG8/12-activating E1 protein (ATG7)
Species: Aquilegia oxysepala
Database: MapMan bin assignment (PLAZA 5.0)
Identifier: 19.3.3.2
Parent bin: Protein homeostasis > autophagy > phagophore expansion

Genes assigned to this bin (1):
- Aqoxy4G00415
